Pathway: Chlorocyclohexane and chlorobenzene degradation - Pseudomonas silesiensis
KEGG pathway psil00361
Organism: Pseudomonas silesiensis (Prokaryotes > Bacteria > other Gammaproteobacteria > Pseudomonas)
Derived from the reference map by orthology, which does not show that the pathway is active here.
Class: Metabolism > Xenobiotics biodegradation and metabolism

Reactions
* Chloranil => Tetrachlorohydroquinone. Tetrachlorohydroquinone + NAD+ <=> Chloranil + NADH + H+ (R11585, EC 1.1.1.404). Catalysed by tetrachlorobenzoquinone reductase: PMA3_18885.
* 2,5-Dichloro-carboxymethylenebut-2-en-4-olide => 2,5-Dichloro-4-oxohex-2-enedioate. 2,5-Dichloro-carboxymethylenebut-2-en-4-olide + H2O <=> 2,5-Dichloro-4-oxohex-2-enedioate (R06835, EC 3.1.1.45). Catalysed by carboxymethylenebutenolidase: PMA3_16675, PMA3_12880.
* Chloroacetic acid => Glycolate. Chloroacetic acid + H2O <=> Glycolate + Hydrochloric acid (R05287, EC 3.8.1.2). Catalysed by 2-haloacid dehalogenase: PMA3_14445.
* cis-2-Chloro-4-carboxymethylenebut-2-en-1,4-olide => 2-Chloromaleylacetate. cis-2-Chloro-4-carboxymethylenebut-2-en-1,4-olide + H2O <=> 2-Chloromaleylacetate (R05511, EC 3.1.1.45). Catalysed by carboxymethylenebutenolidase: PMA3_16675, PMA3_12880.
* trans-4-Carboxymethylenebut-2-en-4-olide => 2-Maleylacetate. trans-4-Carboxymethylenebut-2-en-4-olide + H2O <=> 2-Maleylacetate (R06838, EC 3.1.1.45). Catalysed by carboxymethylenebutenolidase: PMA3_16675, PMA3_12880.
* 4-Chlorocatechol => 3-Chloro-cis,cis-muconate. 4-Chlorocatechol + Oxygen <=> 3-Chloro-cis,cis-muconate (R04258, EC 1.13.11.1). Catalysed by catechol 1,2-dioxygenase: PMA3_10960.
* cis-4-Carboxymethylenebut-2-en-4-olide => 2-Maleylacetate. cis-4-Carboxymethylenebut-2-en-4-olide + H2O <=> 2-Maleylacetate (R03893, EC 3.1.1.45). Catalysed by carboxymethylenebutenolidase: PMA3_16675, PMA3_12880.
* 3-Chloro-cis,cis-muconate => Protoanemonin. 3-Chloro-cis,cis-muconate <=> Protoanemonin + Hydrochloric acid + CO2 (R05390, EC 5.5.1.1). Catalysed by muconate cycloisomerase: PMA3_10950.
* Protoanemonin => cis-Acetylacrylate. Protoanemonin + H2O <=> cis-Acetylacrylate (R05510, EC 3.1.1.45). Catalysed by carboxymethylenebutenolidase: PMA3_16675, PMA3_12880.
* Tetrachlorocatechol => Tetrachloro-cis,cis-muconate. Tetrachlorocatechol + Oxygen <=> Tetrachloro-cis,cis-muconate (R09134, EC 1.13.11.1). Catalysed by catechol 1,2-dioxygenase: PMA3_10960.
* 2,3,5-Trichlorodienelactone => 2,3,5-Trichloromaleylacetate. 2,3,5-Trichlorodienelactone + H2O <=> 2,3,5-Trichloromaleylacetate (R09136, EC 3.1.1.45). Catalysed by carboxymethylenebutenolidase: PMA3_16675, PMA3_12880.
